MapMan bin: Amino acid metabolism > degradation > lysine > piperideine-6-carboxylate dehydrogenase
Species: Saccharum spontaneum
Database: MapMan bin assignment (PLAZA 5.0)
Identifier: 4.2.4.2
Parent bin: Amino acid metabolism > degradation > lysine

Genes assigned to this bin (3):
- Sspon.02G0013900-2C
- Sspon.02G0013900-1A
- Sspon.02G0013900-3D
